One subsystem of Gut microbiome atlas model msp_0495, a genome-scale metabolic model of unclassified Prevotellaceae (metagenomic species pangenome msp_0495): 10 reactions.
The model file names no subsystems; reactions are grouped by the subsystem or pathway that their identifiers have in BiGG, VMH, KEGG or MetaCyc, so a group may be only a fragment of its pathway.

reaction | equation | compartment | EC | gene rule | PMID
1-(5-Phospho-D-ribosyl)-ATP:pyrophosphate phosphoribosyl-transferase | ATP + PRPP → PPi + Phosphoribosyl-ATP | cytosol | 2.4.2.17 | - | -
Phosphoribosyl-ATP pyrophosphohydrolase | H2O + Phosphoribosyl-ATP → PPi + Phosphoribosyl-AMP | cytosol | 3.6.1.31 | - | -
1-(5-phospho-D-ribosyl)-AMP 1,6-hydrolase | H2O + Phosphoribosyl-AMP ⇌ phosphoribosylformiminoaicar-phosphate | cytosol | 3.5.4.19 | - | -
N-(5'-Phospho-D-ribosylformimino)-5-amino-1- | phosphoribosylformiminoaicar-phosphate ⇌ phosphoribulosylformimino-AICAR-phosphate | cytosol | 5.3.1.16 | - | -
Imidazole-glycerol-3-phosphate synthase | L-Glutamine + phosphoribulosylformimino-AICAR-phosphate → L-Glutamate + H+ + D-erythro-imidazol-glycerol-phosphate + AICAR | cytosol | 2.4.2.-, 4.1.3.-, 4.3.2.10 | - | -
5-Amino-2-oxopentanoate:2-oxoglutarate aminotransferase | 2-Oxoglutarate + L-histidinol-phosphate ⇌ L-Glutamate + imidazole acetol-phosphate | cytosol | 2.6.1.9 | - | -
D-erythro-1-(Imidazol-4-yl)glycerol 3-phosphate hydro-lyase | D-erythro-imidazol-glycerol-phosphate → H2O + imidazole acetol-phosphate | cytosol | 4.2.1.19 | - | -
Nalpha-(beta-alanyl)-L-histidine hydrolase | H2O + Carnosine ⇌ beta-Alanine + L-Histidine | cytosol | 3.4.13.3, 3.4.13.20 | - | -
4-imidazolone-5-propanoate amidohydrolase | H2O + 4-Imidazolone-5-propanoate → N-Formimino-L-glutamate | cytosol | 3.5.2.7 | - | -
L-Histidinol-phosphate phosphohydrolase | H2O + L-histidinol-phosphate → Phosphate + H+ + L-Histidinol | cytosol | 3.1.3.15 | - | -

Subsystem: Histidine metabolism